# Phytohormone action > signalling peptides > NCRP (non-cysteine-rich-peptide) category > phytosulfokine activity

Organism: Beta vulgaris subsp. vulgaris
Source: MapMan bin assignment (MapMan store resource 534)

Phytohormone action > signalling peptides > NCRP (non-cysteine-rich-peptide) category > phytosulfokine activity > pythosulfokine precursor polypeptide (PSK) (3):
bv1_014760_qnmc bv7_160220_paak bv6_128430_zzyk

Phytohormone action > signalling peptides > NCRP (non-cysteine-rich-peptide) category > phytosulfokine activity > pythosulfokine peptide receptor (PSKR) (1):
bv7_177370_dhkf

Identifier: 11.10.1.2
Parent bin: Phytohormone action > signalling peptides > NCRP (non-cysteine-rich-peptide) category
Child terms with annotated genes: Phytohormone action > signalling peptides > NCRP (non-cysteine-rich-peptide) category > phytosulfokine activity > pythosulfokine precursor polypeptide (PSK) (3); Phytohormone action > signalling peptides > NCRP (non-cysteine-rich-peptide) category > phytosulfokine activity > pythosulfokine peptide receptor (PSKR) (1)
